A KEGG organism pathway
Organism: Mycobacterium spongiae (Prokaryotes > Bacteria > Actinomycetota > Mycobacterium)
Genes are placed on KEGG's reference pathway by orthology. The organism may not use every step.

[Reactions]
- Chorismate <=> Isochorismate (R01717, EC 5.4.4.2). Catalysed by isochorismate synthase: F6B93_05720.
- 2,3-Dihydroxybenzoate => Enterochelin. 6 ATP + 3 2,3-Dihydroxybenzoate + 3 L-Serine <=> Enterochelin + 6 AMP + 6 Diphosphate (R07644, EC 6.3.2.14). Catalysed by enterobactin synthetase component D / holo-[acyl-carrier protein] synthase: F6B93_07755.

[Other genes on the map]
- F6B93_15050: AMP-binding protein [K04787; EC 6.3.2.-]
- F6B93_15045: amino acid adenylation domain-containing protein [K04788]
- F6B93_15030: amino acid adenylation domain-containing protein [K04789]
- F6B93_15040: polyketide synthase [K04790]
- mbtD (F6B93_15035): mycobactin polyketide synthase MbtD [K04791]
- F6B93_15025: amino acid adenylation domain-containing protein [K04792]
- mbtG (F6B93_15020): NADPH-dependent L-lysine N(6)-monooxygenase MbtG [K04793]

This pathway is Biosynthesis of siderophore group nonribosomal peptides - Mycobacterium spongiae.
KEGG pathway mspg01053
Class: Metabolism > Metabolism of terpenoids and polyketides
